Protein biosynthesis > ribosome biogenesis > large ribosomal subunit (LSU) > LSU proteome > component RPL24
Allium sativum, MapMan bin assignment (PLAZA 5.0)

Identifier: 17.1.2.1.25
Parent bin: Protein biosynthesis > ribosome biogenesis > large ribosomal subunit (LSU) > LSU proteome

Genes assigned to this bin (1):
- Asa7G03151
